Organism: Aspergillus phoenicis ATCC 13157. Proteins placed by automatic annotation (unreviewed entries).

Sub-pathway: glutathione from L-cysteine and L-glutamate
Step 1 of 2: glutamate--cysteine ligase (EC 6.3.2.2). Genes: M752DRAFT_282748 (A0A370PPE4), M752DRAFT_300060 (A0A370Q263)
  L-cysteine + L-glutamate + ATP = gamma-L-glutamyl-L-cysteine + ADP + phosphate + H(+) [RHEA:13285]
Step 2 of 2: glutathione synthase (EC 6.3.2.3). Genes: M752DRAFT_276916 (A0A370PH02), M752DRAFT_335042 (A0A370PLX5)
  gamma-L-glutamyl-L-cysteine + glycine + ATP = glutathione + ADP + phosphate + H(+) [RHEA:13557]

Not placed at a step:
Other members. Genes: M752DRAFT_266899 (A0A370PGP2)

Pathway: glutathione biosynthesis (sulfur metabolism) in Aspergillus phoenicis ATCC 13157.
